# Amino sugar and nucleotide sugar metabolism - Enterococcus saigonensis
KEGG pathway esg00520
Organism: Enterococcus saigonensis (Prokaryotes > Bacteria > Bacilli > Enterococcus)
Projected from a reference pathway through KEGG orthologs, so not all of it need apply to this organism.
Class: Metabolism > Glycan biosynthesis and metabolism

UDP-MurNAc biosynthesis, Fru-6P => UDP-MurNAc (module M00995, complete in this genome)
(1) D-Fructose 6-phosphate => D-Glucosamine 6-phosphate. L-Glutamine + D-Fructose 6-phosphate <=> L-Glutamate + D-Glucosamine 6-phosphate (R00768, EC 2.6.1.16). Catalysed by glutamine---fructose-6-phosphate transaminase (isomerizing): glmS (EsVE80_13410).
(2) D-Glucosamine 6-phosphate <=> alpha-D-Glucosamine 1-phosphate. alpha-D-Glucosamine 1-phosphate <=> D-Glucosamine 6-phosphate (R02060, EC 5.4.2.10). Catalysed by phosphoglucosamine mutase: glmM (EsVE80_13430).
(3) alpha-D-Glucosamine 1-phosphate => N-Acetyl-alpha-D-glucosamine 1-phosphate. Acetyl-CoA + alpha-D-Glucosamine 1-phosphate <=> CoA + N-Acetyl-alpha-D-glucosamine 1-phosphate (R05332, EC 2.3.1.157). Catalysed by bifunctional UDP-N-acetylglucosamine pyrophosphorylase / glucosamine-1-phosphate N-acetyltransferase: glmU (EsVE80_02180).
(4) N-Acetyl-alpha-D-glucosamine 1-phosphate => UDP-N-acetyl-alpha-D-glucosamine. UTP + N-Acetyl-alpha-D-glucosamine 1-phosphate <=> Diphosphate + UDP-N-acetyl-alpha-D-glucosamine (R00416, EC 2.7.7.23). Catalysed by bifunctional UDP-N-acetylglucosamine pyrophosphorylase / glucosamine-1-phosphate N-acetyltransferase: glmU.
(5) UDP-N-acetyl-alpha-D-glucosamine => UDP-N-acetyl-3-(1-carboxyvinyl)-D-glucosamine. Phosphoenolpyruvate + UDP-N-acetyl-alpha-D-glucosamine <=> UDP-N-acetyl-3-(1-carboxyvinyl)-D-glucosamine + Orthophosphate (R00660, EC 2.5.1.7). Catalysed by UDP-N-acetylglucosamine 1-carboxyvinyltransferase: murA1 (EsVE80_06490), murA (EsVE80_16910).
(6) UDP-N-acetyl-3-(1-carboxyvinyl)-D-glucosamine => UDP-N-acetylmuramate. UDP-N-acetylmuramate + NAD+ <=> UDP-N-acetyl-3-(1-carboxyvinyl)-D-glucosamine + NADH + H+ (R03191, EC 1.3.1.98). Catalysed by UDP-N-acetylmuramate dehydrogenase: murB (EsVE80_18510). Alternatively: UDP-N-acetylmuramate + NADP+ <=> UDP-N-acetyl-3-(1-carboxyvinyl)-D-glucosamine + NADPH + H+ (R03192, EC 1.3.1.98). Catalysed by UDP-N-acetylmuramate dehydrogenase: murB.

UDP-Glc biosynthesis, Glc => UDP-Glc (module M00549, complete in this genome)
(1) alpha-D-Glucose => alpha-D-Glucose 6-phosphate. ATP + alpha-D-Glucose <=> ADP + alpha-D-Glucose 6-phosphate (R01786, EC 2.7.1.2). Catalysed by glucokinase: glcK_1 (EsVE80_08170), glcK_2 (EsVE80_10470).
(2) alpha-D-Glucose 6-phosphate <=> D-Glucose 1-phosphate. D-Glucose 1-phosphate <=> alpha-D-Glucose 6-phosphate (R00959, EC 5.4.2.2). Catalysed by phosphoglucomutase: EsVE80_00250, pgm2 (EsVE80_09050).
(3) D-Glucose 1-phosphate <=> UDP-glucose. UTP + D-Glucose 1-phosphate <=> Diphosphate + UDP-glucose (R00289, EC 2.7.7.9). Catalysed by UTP--glucose-1-phosphate uridylyltransferase: galU (EsVE80_08850).

UDP-Gal biosynthesis, Gal => UDP-Gal (module M00554, complete in this genome)
(1) alpha-D-Galactose => alpha-D-Galactose 1-phosphate. ATP + alpha-D-Galactose <=> ADP + alpha-D-Galactose 1-phosphate (R01092, EC 2.7.1.6). Catalysed by galactokinase: galK (EsVE80_10510).
(2) alpha-D-Galactose 1-phosphate <=> UDP-alpha-D-galactose. UDP-glucose + alpha-D-Galactose 1-phosphate <=> D-Glucose 1-phosphate + UDP-alpha-D-galactose (R00955, EC 2.7.7.12). Catalysed by UDPglucose--hexose-1-phosphate uridylyltransferase: galT (EsVE80_10530).

Further reactions
* UDP-glucose => UDP-glucuronate. UDP-glucose + H2O + 2 NAD+ <=> UDP-glucuronate + 2 NADH + 2 H+ (R00286, EC 1.1.1.22). Catalysed by UDPglucose 6-dehydrogenase: EsVE80_05330.
* D-Fructose 6-phosphate <=> D-Mannose 6-phosphate. D-Mannose 6-phosphate <=> D-Fructose 6-phosphate (R00772, EC 5.3.1.8). Catalysed by mannose-6-phosphate isomerase: manA (EsVE80_04150).
* UDP-glucose <=> UDP-alpha-D-galactose (R00291, EC 5.1.3.2). Catalysed by UDP-glucose 4-epimerase: galE3 (EsVE80_10520).
* D-Glucosamine 6-phosphate => D-Fructose 6-phosphate. D-Glucosamine 6-phosphate + H2O <=> D-Fructose 6-phosphate + Ammonia (R00765, EC 3.5.99.6). Catalysed by glucosamine-6-phosphate deaminase: nagB (EsVE80_19000).
* UDP-N-acetyl-alpha-D-glucosamine <=> UDP-N-acetyl-D-mannosamine (R00420, EC 5.1.3.14). Catalysed by UDP-N-acetylglucosamine 2-epimerase (non-hydrolysing): wecB (EsVE80_15080).
* N-Acetyl-D-mannosamine 6-phosphate <=> N-Acetyl-D-glucosamine 6-phosphate. N-Acetyl-D-glucosamine 6-phosphate <=> N-Acetyl-D-mannosamine 6-phosphate (R02087, EC 5.1.3.9). Catalysed by N-acylglucosamine-6-phosphate 2-epimerase: nanE (EsVE80_24200).
* N-Acetyl-D-glucosamine 6-phosphate => D-Glucosamine 6-phosphate. N-Acetyl-D-glucosamine 6-phosphate + H2O <=> D-Glucosamine 6-phosphate + Acetate (R02059, EC 3.5.1.25). Catalysed by N-acetylglucosamine-6-phosphate deacetylase: nagA (EsVE80_15380).
* N-Acetyl-D-glucosamine => N-Acetyl-D-glucosamine 6-phosphate. Protein N(pi)-phospho-L-histidine + N-Acetyl-D-glucosamine <=> Protein histidine + N-Acetyl-D-glucosamine 6-phosphate (R05199, EC 2.7.1.193). Catalysed by sugar PTS system EIIA component: EsVE80_01300; N-acetylglucosamine PTS system EIICBA or EIICB component: nagE2 (EsVE80_06480).
* Chitobiose => N-Acetyl-D-glucosamine. Chitobiose + H2O <=> 2 N-Acetyl-D-glucosamine (R00022, EC 3.2.1.52). Catalysed by beta-N-acetylhexosaminidase: EsVE80_05130; hexosaminidase: EsVE80_01780.
* N-Acetylmuramic acid 6-phosphate <=> N-Acetyl-D-glucosamine 6-phosphate. (R)-Lactate + N-Acetyl-D-glucosamine 6-phosphate <=> N-Acetylmuramic acid 6-phosphate + H2O (R08555, EC 4.2.1.126). Catalysed by N-acetylmuramic acid 6-phosphate etherase: murQ (EsVE80_21150).
* N-Acetylmuramate => N-Acetylmuramic acid 6-phosphate. N-Acetylmuramate + Protein N(pi)-phospho-L-histidine <=> N-Acetylmuramic acid 6-phosphate + Protein histidine (R08559, EC 2.7.1.192). Catalysed by sugar PTS system EIIA component: EsVE80_01300.
* alpha-D-Glucose 6-phosphate <=> beta-D-Fructose 6-phosphate (R02740, EC 5.3.1.9). Catalysed by glucose-6-phosphate isomerase: pgi (EsVE80_16170).
* alpha-D-Glucose 6-phosphate <=> D-Fructose 6-phosphate (R13199, EC 5.3.1.9). Catalysed by glucose-6-phosphate isomerase: pgi.
* D-Glucose 1-phosphate <=> ADP-glucose. ATP + D-Glucose 1-phosphate <=> Diphosphate + ADP-glucose (R00948, EC 2.7.7.27). Catalysed by glucose-1-phosphate adenylyltransferase: glgC_1 (EsVE80_15500), glgC_2 (EsVE80_15510).
* D-Mannose => D-Mannose 6-phosphate. Protein N(pi)-phospho-L-histidine + D-Mannose <=> Protein histidine + D-Mannose 6-phosphate (R02630, EC 2.7.1.191). Catalysed by mannose PTS system EIIA component: EsVE80_18400; mannose PTS system EIIAB component: EsVE80_08040, EsVE80_08050; mannose PTS system EIIC component: EsVE80_00850, manM (EsVE80_08060); mannose PTS system EIID component: EsVE80_00860, EsVE80_08070.
* D-Fructose => D-Fructose 6-phosphate. ATP + D-Fructose <=> ADP + D-Fructose 6-phosphate (R00760, EC 2.7.1.4). Catalysed by fructokinase: cscK3 (EsVE80_02940), cscK2 (EsVE80_18340).
* D-Glucose => alpha-D-Glucose 6-phosphate. Protein N(pi)-phospho-L-histidine + D-Glucose <=> Protein histidine + alpha-D-Glucose 6-phosphate (R02738, EC 2.7.1.199). Catalysed by sugar PTS system EIIA component: EsVE80_01300; maltose/glucose PTS system EIICB component: EsVE80_01320, EsVE80_20590.
* N-Acetyl-D-galactosamine => N-Acetyl-D-galactosamine 6-phosphate. N-Acetyl-D-galactosamine + Protein N(pi)-phospho-L-histidine <=> N-Acetyl-D-galactosamine 6-phosphate + Protein histidine (R08366, EC 2.7.1.-). Catalysed by N-acetylgalactosamine PTS system EIIA component: EsVE80_19230; N-acetylgalactosamine PTS system EIIB component: EsVE80_19210; N-acetylgalactosamine PTS system EIIC component: EsVE80_19200; N-acetylgalactosamine PTS system EIID component: EsVE80_19190.
* D-Galactosamine => D-Galactosamine 6-phosphate. D-Galactosamine + Protein N(pi)-phospho-L-histidine <=> D-Galactosamine 6-phosphate + Protein histidine (R08367, EC 2.7.1.-). Catalysed by N-acetylgalactosamine PTS system EIIA component: EsVE80_19230.

Modules complete in this genome
* UDP-Glc biosynthesis, Glc => UDP-Glc (M00549)
* UDP-Gal biosynthesis, Gal => UDP-Gal (M00554)
* UDP-GlcNAc biosynthesis, prokaryotes, Fru-6P => UDP-GlcNAc (M00909)
* UDP-MurNAc biosynthesis, Fru-6P => UDP-MurNAc (M00995)
